Fatty acid biosynthesis in Amycolatopsis pretoriensis

Class: Lipid metabolism. Proteins placed by automatic annotation (unreviewed entries).

Member: beta-ketoacyl-[acyl-carrier-protein] synthase III (EC 2.3.1.180). Genes: fabH (SAMN05421837_105318, A0A1H5QWY6), fabH (SAMN05421837_10836, A0A1H5RCU0)
  malonyl-[ACP] + acetyl-CoA + H(+) = 3-oxobutanoyl-[ACP] + CO2 + CoA [RHEA:12080]
Member: beta-ketoacyl-[acyl-carrier-protein] synthase I (EC 2.3.1.41); beta-ketoacyl-[acyl-carrier-protein] synthase II (EC 2.3.1.179). Genes: SAMN05421837_10838 (A0A1H5RAI1)
  a fatty acyl-[ACP] + malonyl-[ACP] + H(+) = a 3-oxoacyl-[ACP] + holo-[ACP] + CO2 [RHEA:22836]
  (9Z)-hexadecenoyl-[ACP] + malonyl-[ACP] + H(+) = 3-oxo-(11Z)-octadecenoyl-[ACP] + holo-[ACP] + CO2 [RHEA:55040]
Other members. Genes: acpP (SAMN05421837_10837, A0A1H5RAQ7)
